Pathway: Glutathione metabolism - Sulfurovum mangrovi
KEGG pathway smab00480
Organism: Sulfurovum mangrovi (Prokaryotes > Bacteria > Campylobacterota > Sulfurovum)
Projected from a reference pathway through KEGG orthologs, so not all of it need apply to this organism.
Class: Metabolism > Metabolism of other amino acids

[Reactions]
gamma-L-Glutamyl-L-cysteine => Glutathione. ATP + gamma-L-Glutamyl-L-cysteine + Glycine <=> ADP + Orthophosphate + Glutathione (R00497, EC 6.3.2.3). Catalysed by glutathione synthase: gshB (LN246_05740).
Glutathione => Glutathione disulfide. Hydrogen peroxide + 2 Glutathione <=> Glutathione disulfide + 2 H2O (R00274, EC 1.11.1.9). Catalysed by glutathione peroxidase: LN246_09065.
Cys-Gly => Glycine + L-Cysteine. Cys-Gly + H2O <=> L-Cysteine + Glycine (R00899, EC 3.4.11.1, 3.4.13.-). Catalysed by leucyl aminopeptidase: LN246_05605; dipeptidase D: LN246_10230.
R-S-Cysteinylglycine => S-Substituted L-cysteine + Glycine. R-S-Cysteinylglycine + H2O <=> S-Substituted L-cysteine + Glycine (R04951, EC 3.4.11.1, 3.4.13.-). Catalysed by leucyl aminopeptidase: LN246_05605; dipeptidase D: LN246_10230.
NADP+ => NADPH. Isocitrate + NADP+ <=> 2-Oxoglutarate + CO2 + NADPH + H+ (R00267, EC 1.1.1.42). Catalysed by isocitrate dehydrogenase: LN246_02855, LN246_13495.
NADP+ => NADPH. beta-D-Glucose 6-phosphate + NADP+ <=> D-Glucono-1,5-lactone 6-phosphate + NADPH + H+ (R02736, EC 1.1.1.363, 1.1.1.49). Catalysed by glucose-6-phosphate 1-dehydrogenase: zwf (LN246_08815).
